Organism: Populus trichocarpa
Source: MapMan bin assignment (PLAZA 5.0)

Methylthioadenosine nucleosidase (2):
LOC7463974, LOC7477858

Methylthioribose kinase (2):
LOC112328693 LOC7492068

Methylthioribose-1-phosphate isomerase (1):
LOC7491987

Trifunctional methylthioribulose-1-phosphate dehydratase/enolase/phosphatase (3):
- Potri.011G118132
- LOC18095573 (probable bifunctional methylthioribulose-1-phosphate dehydratase/enolase-phosphatase E1)
- LOC112323307 (probable disease resistance protein At1g15890)

Acireductone dioxygenase (3):
- Potri.010G082101
- LOC7467506 (acireductone dioxygenase 2)
- LOC7473428 (acireductone dioxygenase 1)

MapMan bin: Amino acid metabolism > biosynthesis > aspartate family > aspartate-derived amino acids > methionine > salvage pathway
Identifier: 4.1.2.2.6.4
Parent bin: Amino acid metabolism > biosynthesis > aspartate family > aspartate-derived amino acids > methionine
Child terms with annotated genes: Amino acid metabolism > biosynthesis > aspartate family > aspartate-derived amino acids > methionine > salvage pathway > methylthioadenosine nucleosidase (MTN) (2); Amino acid metabolism > biosynthesis > aspartate family > aspartate-derived amino acids > methionine > salvage pathway > methylthioribose kinase (MTK) (2); Amino acid metabolism > biosynthesis > aspartate family > aspartate-derived amino acids > methionine > salvage pathway > methylthioribose-1-phosphate isomerase (MTI) (1); Amino acid metabolism > biosynthesis > aspartate family > aspartate-derived amino acids > methionine > salvage pathway > trifunctional methylthioribulose-1-phosphate dehydratase/enolase/phosphatase (DEP) (3); Amino acid metabolism > biosynthesis > aspartate family > aspartate-derived amino acids > methionine > salvage pathway > acireductone dioxygenase (ARD) (3)
